Potri.007G007900 targets (part 2 of 2)
Populus trichocarpa, PlantRegMap

Method: promoter scan with the factor's binding motif, no further support

Genes with the motif in their promoter, continued:
Potri.012G046200, Potri.004G124300, Potri.005G244400, Potri.013G035400, Potri.002G243200, Potri.017G040500, Potri.001G380400, Potri.001G333700, Potri.005G249400, Potri.013G103800, Potri.015G107200, Potri.001G428500, Potri.010G243500, Potri.018G149100, Potri.002G030200, Potri.009G057200, Potri.011G099400, Potri.001G251700, Potri.009G046400, Potri.004G170100, Potri.001G314200, Potri.010G075000, Potri.003G087000, Potri.002G197600, Potri.018G030000,
Potri.013G099400, Potri.006G209900, Potri.012G044700, Potri.009G014500, Potri.017G006900, Potri.T066400, Potri.007G088400, Potri.002G210000, Potri.004G131700, Potri.003G105400, Potri.014G176500, Potri.010G189700, Potri.001G386500, Potri.014G098100, Potri.001G192800, Potri.006G017000, Potri.004G201600, Potri.005G020500, Potri.012G114500, Potri.008G162600, Potri.006G001700, Potri.015G085200, Potri.T012400, Potri.004G175800, Potri.001G229500,
Potri.013G050600, Potri.005G092300, Potri.013G023500, Potri.004G026200, Potri.007G057100, Potri.018G041100, Potri.016G124000, Potri.007G146800, Potri.006G108600, Potri.006G184400, Potri.001G382400, Potri.001G033200, Potri.006G270100, Potri.011G051600, Potri.015G082400, Potri.014G060900, Potri.012G048600, Potri.004G203900, Potri.014G028600, Potri.010G057600, Potri.001G136500, Potri.005G242600, Potri.015G015100, Potri.016G116300, Potri.019G132100,
Potri.001G025900, Potri.001G340100, Potri.002G017400, Potri.014G024400, Potri.001G144500, Potri.004G178000, Potri.004G069100, Potri.015G115700, Potri.006G040100, Potri.005G030800, Potri.009G020600, Potri.010G217500, Potri.019G039500, Potri.002G057700, Potri.015G076200, Potri.T101900, Potri.019G057200, Potri.001G052500, Potri.001G216200, Potri.006G238600, Potri.001G449200, Potri.014G040500, Potri.003G169000, Potri.010G177200, Potri.003G145700,
Potri.018G119000, Potri.010G018000, Potri.002G103800, Potri.003G214300, Potri.001G457500, Potri.005G177400, Potri.013G039700, Potri.001G174900, Potri.010G032800, Potri.017G128100, Potri.006G243600, Potri.006G105300, Potri.001G281500, Potri.004G092900, Potri.005G044400, Potri.008G111100, Potri.010G004000, Potri.004G209000, Potri.016G135200, Potri.014G106600, Potri.009G130200, Potri.019G129500, Potri.015G050500, Potri.001G209300, Potri.012G061500,
Potri.003G155900, Potri.019G129700, Potri.004G160300, Potri.005G196900, Potri.007G034700, Potri.014G048300, Potri.005G015700, Potri.010G099400, Potri.004G131200, Potri.009G115200, Potri.008G188900, Potri.004G204500, Potri.008G166200, Potri.001G132400, Potri.006G118600, Potri.001G435900, Potri.018G069700, Potri.T104200, Potri.015G083100, Potri.017G086300, Potri.001G063900, Potri.010G164300, Potri.007G035200, Potri.002G213600, Potri.001G472600,
Potri.001G437800, Potri.010G133200, Potri.001G299300, Potri.007G136300, Potri.018G135800, Potri.005G190200, Potri.T076400, Potri.005G170700, Potri.006G091900, Potri.008G031400, Potri.001G051600, Potri.001G269400, Potri.013G004100, Potri.009G034900, Potri.012G027400, Potri.019G027800, Potri.006G197600, Potri.001G019100, Potri.001G265000, Potri.004G187600, Potri.008G102000, Potri.001G404800, Potri.006G192900, Potri.008G160200, Potri.005G079200,
Potri.001G112200, Potri.002G022700, Potri.013G122500, Potri.013G039900, Potri.008G151700, Potri.005G050700, Potri.007G005200, Potri.001G299000, Potri.019G035900, Potri.005G008200, Potri.005G116200, Potri.019G018000, Potri.014G047500, Potri.T137100, Potri.002G101200, Potri.001G312900, Potri.017G002400, Potri.011G145900, Potri.016G101500, Potri.014G047700, Potri.001G223000, Potri.005G195800, Potri.005G156700, Potri.014G031800, Potri.017G009300,
Potri.002G202000, Potri.008G092700, Potri.017G032700, Potri.017G146200, Potri.016G130900, Potri.001G335500, Potri.013G030700, Potri.019G023000, Potri.014G119600, Potri.001G317100, Potri.005G140200, Potri.013G036400, Potri.001G182100, Potri.008G038100, Potri.004G047600, Potri.005G198000, Potri.001G038800, Potri.003G131100, Potri.001G360400, Potri.004G231300, Potri.003G078000, Potri.006G067400, Potri.017G135500, Potri.005G104300, Potri.009G049300,
Potri.008G051200, Potri.002G140600, Potri.014G168100, Potri.001G175000, Potri.011G105800, Potri.005G097800, Potri.010G053200, Potri.002G207900, Potri.001G331800, Potri.001G171600, Potri.019G010700, Potri.012G112200, Potri.T178200, Potri.005G130200, Potri.006G113200, Potri.012G116600, Potri.002G100100, Potri.008G186800, Potri.009G051300, Potri.008G123400, Potri.004G091500, Potri.010G087000, Potri.001G202700, Potri.009G084900, Potri.001G198500,
Potri.003G100800, Potri.001G451300, Potri.018G050500, Potri.016G129600, Potri.006G259800, Potri.010G076900, Potri.016G140900, Potri.001G068400, Potri.018G135300, Potri.008G166500, Potri.014G000200, Potri.004G125000, Potri.002G139500, Potri.003G143700, Potri.008G012700, Potri.006G159400, Potri.005G190300, Potri.001G150300, Potri.015G036800, Potri.012G078200, Potri.T177800, Potri.018G134800, Potri.010G088800, Potri.001G261700, Potri.T154900,
Potri.005G114500, Potri.014G011000, Potri.008G007000, Potri.005G183600, Potri.014G149600, Potri.017G122700, Potri.003G207700, Potri.012G028300, Potri.002G135100, Potri.015G018300, Potri.005G138300, Potri.008G163200, Potri.003G031400, Potri.001G038600, Potri.010G200800, Potri.013G078500, Potri.003G218800, Potri.012G020800, Potri.014G012100, Potri.T000600, Potri.006G073700, Potri.001G375700, Potri.014G168800, Potri.019G057800, Potri.019G055700,
Potri.010G185900, Potri.001G102000, Potri.005G129800, Potri.003G005100, Potri.005G201800, Potri.004G029500, Potri.014G022000, Potri.017G086200, Potri.007G088000, Potri.002G191000, Potri.014G159200, Potri.008G168600, Potri.002G252700, Potri.006G146500, Potri.009G142300, Potri.008G148900, Potri.018G105000, Potri.010G033100, Potri.004G067300, Potri.004G139000, Potri.001G455800, Potri.001G241000, Potri.005G186400, Potri.004G055500, Potri.001G059700,
Potri.002G183900, Potri.015G074800, Potri.002G189100, Potri.019G124100, Potri.006G122200, Potri.004G100400, Potri.010G118500, Potri.004G016900, Potri.002G147800, Potri.012G064000, Potri.005G189900, Potri.010G114700, Potri.006G027800, Potri.001G023300, Potri.011G145600, Potri.015G012700, Potri.013G029800, Potri.016G089200, Potri.013G156300, Potri.018G097100, Potri.013G112200, Potri.002G007900, Potri.004G175900, Potri.006G210500, Potri.005G120200,
Potri.005G208800, Potri.001G196200, Potri.T172600, Potri.003G076000, Potri.014G003500, Potri.019G076800, Potri.012G137300, Potri.015G070900, Potri.001G260600, Potri.008G109700, Potri.002G188900, Potri.004G004700, Potri.012G032700, Potri.009G144900, Potri.006G002700, Potri.001G229400, Potri.010G014900, Potri.006G181800, Potri.007G134400, Potri.010G030400, Potri.014G032800, Potri.007G112300, Potri.002G064800, Potri.006G199100, Potri.002G119700,
Potri.003G100100, Potri.015G014900, Potri.005G135100, Potri.010G067900, Potri.005G013700, Potri.T006000, Potri.009G096600, Potri.009G024300, Potri.010G012200, Potri.003G176000, Potri.015G132500, Potri.017G088900, Potri.008G153800, Potri.005G106300, Potri.T050000, Potri.005G166500, Potri.014G006200, Potri.006G250400, Potri.003G218000, Potri.018G148100, Potri.005G152500, Potri.012G010500, Potri.016G116100, Potri.005G102100, Potri.010G056800,
Potri.001G249400, Potri.006G258000, Potri.008G132700, Potri.009G170500, Potri.012G107600, Potri.001G253000, Potri.014G090400, Potri.006G275200, Potri.004G219400, Potri.006G015800, Potri.006G122900, Potri.011G067900, Potri.005G191900, Potri.T036000, Potri.001G251100, Potri.007G110600, Potri.014G011200, Potri.007G061500, Potri.001G137600, Potri.005G128800, Potri.T120600, Potri.004G086900, Potri.002G021500, Potri.018G151300, Potri.013G102200,
Potri.001G289700, Potri.017G058700, Potri.010G126000, Potri.017G083300, Potri.010G034800, Potri.006G006300, Potri.002G119000, Potri.014G126200, Potri.016G041000, Potri.001G042900, Potri.008G006500, Potri.T034300, Potri.004G089600, Potri.008G090400, Potri.013G067300, Potri.004G165900, Potri.017G103200, Potri.001G046800, Potri.001G231000, Potri.007G080800, Potri.019G082000, Potri.018G027900, Potri.006G047200, Potri.003G169200, Potri.005G237400,
Potri.002G076300, Potri.013G055900, Potri.008G142800, Potri.012G056000, Potri.006G103600, Potri.014G017800, Potri.002G079400, Potri.008G062000, Potri.003G141600, Potri.013G026500, Potri.015G041100, Potri.016G012400, Potri.005G190700, Potri.008G111200, Potri.005G094700, Potri.014G096100, Potri.T094600, Potri.009G167300, Potri.012G027800, Potri.T120100, Potri.005G027800, Potri.001G086300, Potri.010G119500, Potri.001G199800, Potri.004G104300,
Potri.004G030700, Potri.005G031300, Potri.003G099400, Potri.002G197700, Potri.001G309500, Potri.001G412700, Potri.016G032600, Potri.003G204600, Potri.001G221500, Potri.018G136600, Potri.001G231200, Potri.008G062600, Potri.010G108100, Potri.012G138000, Potri.008G136500, Potri.010G048400, Potri.002G033200, Potri.003G164200, Potri.005G210600, Potri.010G177700, Potri.004G214000, Potri.010G255200, Potri.014G183000, Potri.008G171500, Potri.005G229400,
Potri.006G228500, Potri.001G242300, Potri.010G062900, Potri.007G137500, Potri.012G055100, Potri.001G102100, Potri.005G111400, Potri.002G182400, Potri.012G094800, Potri.001G298300, Potri.007G028500, Potri.010G122000, Potri.014G182400, Potri.016G077100, Potri.016G086000, Potri.014G018100, Potri.019G088700, Potri.013G077500, Potri.010G191200, Potri.001G114400, Potri.001G265600, Potri.015G105800, Potri.006G009200, Potri.016G141100, Potri.019G018200,
Potri.008G153600, Potri.012G094300, Potri.009G012800, Potri.007G061900, Potri.005G224400, Potri.015G018800, Potri.003G022400, Potri.011G045100, Potri.012G023100, Potri.001G370000, Potri.017G075300, Potri.004G199300, Potri.016G101600, Potri.009G055700, Potri.004G047000, Potri.010G043700, Potri.011G144500, Potri.019G017300, Potri.010G160800, Potri.001G458300, Potri.009G148800, Potri.006G138200, Potri.015G019900, Potri.017G052900, Potri.002G134600,
Potri.001G202800, Potri.015G109200, Potri.015G100400, Potri.001G047400, Potri.014G139000, Potri.005G145300, Potri.016G131800, Potri.005G259800, Potri.019G128200, Potri.011G103600, Potri.011G028000, Potri.002G093500, Potri.003G115100, Potri.010G126400, Potri.001G346900, Potri.T017100, Potri.011G041100, Potri.001G029700, Potri.001G361500, Potri.T141400, Potri.002G231500, Potri.001G393100, Potri.011G143800, Potri.013G131100, Potri.001G071000,
Potri.010G248500, Potri.013G099100, Potri.005G177800, Potri.T022400, Potri.016G013400, Potri.006G165900, Potri.008G028400, Potri.006G240000, Potri.001G323700, Potri.008G134900, Potri.002G165300, Potri.001G447500, Potri.008G195000, Potri.008G106000, Potri.003G040600, Potri.006G200600, Potri.014G099200, Potri.003G032600, Potri.010G094800, Potri.004G004600, Potri.017G088700, Potri.004G184700, Potri.008G118400, Potri.005G239800, Potri.018G094200,
Potri.004G053500, Potri.005G061000, Potri.008G219400, Potri.001G105900, Potri.003G145200, Potri.010G171100, Potri.001G090800, Potri.002G209500, Potri.002G148200, Potri.001G139300, Potri.001G412300, Potri.010G091000, Potri.019G000100, Potri.002G125800, Potri.014G138300, Potri.007G094700, Potri.012G133500, Potri.001G325300, Potri.018G141600, Potri.017G079900, Potri.011G132800, Potri.007G055900, Potri.016G009400, Potri.015G060200, Potri.001G326300,
Potri.008G074800, Potri.T157800, Potri.001G252400, Potri.013G013800, Potri.008G009500, Potri.019G111700, Potri.011G128700, Potri.009G103600, Potri.001G128200, Potri.002G020200, Potri.002G208800, Potri.009G072300, Potri.009G112800, Potri.002G009100, Potri.T077000, Potri.008G027400, Potri.013G033800, Potri.013G153000, Potri.009G128100, Potri.014G019100, Potri.002G051900, Potri.017G022000, Potri.007G077700, Potri.018G146500, Potri.009G092400,
Potri.014G086800, Potri.002G011000, Potri.003G157000, Potri.010G221200, Potri.002G166800, Potri.011G153400, Potri.007G137400, Potri.010G235200, Potri.015G066500, Potri.003G202800, Potri.012G022900, Potri.005G242800, Potri.017G113500, Potri.002G263100, Potri.006G152500, Potri.010G028100, Potri.004G207100, Potri.019G119800, Potri.008G040700, Potri.T066900, Potri.010G213000, Potri.003G113300, Potri.014G136400, Potri.012G092700, Potri.008G096700,
Potri.007G051300, Potri.009G014800, Potri.001G242900, Potri.010G246500, Potri.016G049200, Potri.010G024700, Potri.009G108800, Potri.005G010000, Potri.013G032300, Potri.002G103500, Potri.002G056700, Potri.003G223300, Potri.017G103100, Potri.010G225700, Potri.T043000, Potri.006G025100, Potri.004G021500, Potri.007G037900, Potri.009G066700, Potri.006G216800, Potri.014G018800, Potri.010G028200, Potri.009G121900, Potri.002G029000, Potri.010G216300,
Potri.001G384200, Potri.006G079600, Potri.016G007400, Potri.008G037700, Potri.001G090600, Potri.015G110300, Potri.002G057200, Potri.001G336100, Potri.006G149600, Potri.013G044700, Potri.001G103100, Potri.004G194200, Potri.T099000, Potri.004G035700, Potri.010G054600, Potri.003G179700, Potri.018G147800, Potri.T103600, Potri.002G088900, Potri.008G161200, Potri.012G092000, Potri.008G115900, Potri.005G207200, Potri.008G103900, Potri.007G137900,
Potri.004G159800, Potri.003G019600, Potri.011G046700, Potri.001G111300, Potri.013G026400, Potri.003G072700, Potri.005G077600, Potri.001G339700, Potri.014G154400, Potri.T079800, Potri.018G011700, Potri.002G160200, Potri.013G106000, Potri.006G264600, Potri.005G087300, Potri.008G175100, Potri.001G214500, Potri.019G025600, Potri.019G055600, Potri.002G118900, Potri.017G040800, Potri.001G203300, Potri.002G019500, Potri.006G259900, Potri.004G174900,
Potri.003G011700, Potri.005G160500, Potri.001G256600, Potri.T143800, Potri.009G067800, Potri.006G250600, Potri.012G057500, Potri.004G049600, Potri.013G055100, Potri.005G213500, Potri.008G103200, Potri.002G050100, Potri.005G213800, Potri.004G232500, Potri.001G096500, Potri.010G099500, Potri.005G007700, Potri.014G093700, Potri.015G050800, Potri.001G315700, Potri.001G398300, Potri.001G311700, Potri.002G141100, Potri.005G246700, Potri.016G131200,
Potri.018G101700, Potri.008G117800, Potri.004G074000, Potri.010G226800, Potri.001G327200, Potri.001G227600, Potri.014G173000, Potri.015G066900, Potri.003G091500, Potri.004G149400, Potri.009G116700, Potri.008G025800, Potri.003G004000, Potri.016G116400, Potri.002G138700, Potri.018G007700, Potri.018G144900, Potri.019G132900, Potri.018G148900, Potri.001G380900, Potri.006G267600, Potri.003G000800, Potri.015G101900, Potri.004G113000, Potri.018G099200,
Potri.010G179600, Potri.T068700, Potri.002G019200, Potri.001G295500, Potri.019G036200, Potri.010G243600, Potri.013G059300, Potri.005G150800, Potri.T025800, Potri.016G096400, Potri.005G139600, Potri.001G168400, Potri.002G140000, Potri.010G182700, Potri.011G169800, Potri.018G147900, Potri.003G088200, Potri.015G078700, Potri.015G084900, Potri.006G274500, Potri.008G177600, Potri.009G033500, Potri.008G072500, Potri.016G060300, Potri.008G192400,
Potri.003G116700, Potri.002G067100, Potri.004G080700, Potri.001G034500, Potri.009G153000, Potri.010G143800, Potri.017G075600, Potri.012G105800, Potri.010G223300, Potri.001G347100, Potri.001G285700, Potri.005G013100, Potri.005G046500, Potri.008G127400, Potri.017G038100, Potri.010G044200, Potri.019G133400, Potri.018G025600, Potri.005G196400, Potri.011G124000, Potri.013G154300, Potri.003G078100, Potri.002G052700, Potri.002G200500, Potri.014G104000,
Potri.006G124800, Potri.005G041400, Potri.012G124400, Potri.007G081200, Potri.012G126200, Potri.002G221900, Potri.008G076300, Potri.005G208400, Potri.018G038400, Potri.001G297100, Potri.011G048800, Potri.008G061900, Potri.009G010200, Potri.010G049000, Potri.006G002900, Potri.005G210500, Potri.001G403300, Potri.017G058300, Potri.007G136100, Potri.010G001300, Potri.019G088800, Potri.015G083500, Potri.001G123100, Potri.T045200, Potri.001G430500,
Potri.010G124400, Potri.006G201800, Potri.008G022000, Potri.015G105000, Potri.001G403400, Potri.010G253800, Potri.002G188200, Potri.014G009000, Potri.005G016300, Potri.005G104000, Potri.001G256300, Potri.006G244700, Potri.006G070800, Potri.006G228600, Potri.003G004600, Potri.014G062100, Potri.009G050000, Potri.003G024500, Potri.002G096400
